Organism: Anseongella ginsenosidimutans Gsoil 524, genome GCF_008033235.1 (Bacteroidota); 1 of 5 orthologous groups of one pathway present.

- Apt, Adenine/guanine phosphoribosyltransferases (COG0503; EC 2.4.2.7): FRZ59_RS08220 (WP_132129440.1, 176 aa)
  AMP + diphosphate = 5-phospho-alpha-D-ribose 1-diphosphate + adenine
Not found in this genome: DeoD (COG0813), XapA (COG0005), HptA (COG0634), Hpt1 (COG2236)

Pathway or system: Purine salvage.
